Organism: Micromonas commoda
Source: MapMan bin assignment (PLAZA 5.0)

Genes assigned to this bin (1):
- MCO15G626

MapMan bin: Vesicle trafficking > ER export trafficking > Coat protein II (COPII) coatomer machinery > coat protein complex > scaffolding component Sec31
Identifier: 22.1.1.1.2
Parent bin: Vesicle trafficking > ER export trafficking > Coat protein II (COPII) coatomer machinery > coat protein complex
